# RNA degradation - Nitrosospira sp. NRS527
KEGG pathway niz03018
Organism: Nitrosospira sp. NRS527 (Prokaryotes > Bacteria > Betaproteobacteria > Nitrosospira)
The steps and any description are KEGG's general ones. This genome's genes are matched to them by orthology.
Class: Genetic Information Processing > Folding, sorting and degradation

The correct processing, quality control and turnover of cellular RNA molecules are critical to many aspects in the expression of genetic information. In eukaryotes, two major pathways of mRNA decay exist and both pathways are initiated by poly(A) shortening of the mRNA. In the 5' to 3' pathway, this is followed by decapping which then permits the 5' to 3' exonucleolytic degradation of transcripts. In the 3' to 5' pathway, the exosome, a large multisubunit complex, plays a key role. The exosome exists in archaeal cells, too. In bacteria, endoribonuclease E, a key enzyme involved in RNA decay and processing, organizes a protein complex called degradosome. RNase E or R interacts with the phosphate-dependent exoribonuclease polynucleotide phosphorylase, DEAD-box helicases, and additional factors in the RNA-degrading complex.

## Genes
- NNRS527_00406: RNA pyrophosphohydrolase [K08311; EC 3.6.1.-]
- NNRS527_01090: Ribonuclease E [K08300; EC 3.1.26.12]
- NNRS527_01272: Enolase 2 [K01689; EC 4.2.1.11]
- NNRS527_00246: Polyribonucleotide nucleotidyltransferase [K00962; EC 2.7.7.8]
- NNRS527_00254: ATP-dependent RNA helicase RhlE [K11927; EC 5.6.2.7]
- NNRS527_02968: ATP-dependent RNA helicase RhlE [K11927; EC 5.6.2.7]
- NNRS527_02137: Ribonuclease R [K12573; EC 3.1.13.1]
- NNRS527_00300: ATP-dependent DNA helicase RecQ [K03654; EC 5.6.2.4]
- NNRS527_02234: Transcription termination factor Rho [K03628]
- NNRS527_02393: Chaperone protein DnaK [K04043]
- NNRS527_02524: 60 kDa chaperonin [K04077; EC 5.6.1.7]
- NNRS527_00403: RNA-binding protein Hfq [K03666]
- NNRS527_00333: Polyphosphate kinase [K00937; EC 2.7.4.1]
- NNRS527_01368: Polyphosphate:ADP phosphotransferase [K22468; EC 2.7.4.34]
- NNRS527_00867: Poly(A) polymerase I [K00970; EC 2.7.7.19]
